MapMan bin: Carbohydrate metabolism > starch metabolism > degradation > phosphorylation > glucan, water dikinase (GWD)
Species: Cucumis sativus
Database: MapMan bin assignment (MapMan store resource 536)
Identifier: 3.2.3.1.1
Parent bin: Carbohydrate metabolism > starch metabolism > degradation > phosphorylation

Genes assigned to this bin (1):
- csav3_5g031320
